Riboflavin biosynthesis in Limimaricola cinnabarinus

Class: Cofactor biosynthesis. Proteins placed by automatic annotation (unreviewed entries).

Sub-pathway: 2-hydroxy-3-oxobutyl phosphate from D-ribulose 5-phosphate
Step 1 of 1: 3,4-dihydroxy-2-butanone-4-phosphate synthase (EC 4.1.99.12). Genes: ribB (CJ301_13885, A0A2G1MDX0)
  D-ribulose 5-phosphate = (2S)-2-hydroxy-3-oxobutyl phosphate + formate + H(+) [RHEA:18457]

Sub-pathway: 5-amino-6-(D-ribitylamino)uracil from GTP
Step 1 of 4: GTP cyclohydrolase II (EC 3.5.4.25). Genes: ribA (CJ301_06965, A0A2G1MI77)
  GTP + 4 H2O = 2,5-diamino-6-hydroxy-4-(5-phosphoribosylamino)-pyrimidine + formate + 2 phosphate + 3 H(+) [RHEA:23704]
Step 2 of 4: diaminohydroxyphosphoribosylaminopyrimidine deaminase (EC 3.5.4.26); 5-amino-6-(5-phosphoribosylamino)uracil reductase (EC 1.1.1.193). Genes: ribD (CJ301_04005, A0A2G1MJF0)
  2,5-diamino-6-hydroxy-4-(5-phosphoribosylamino)-pyrimidine + H2O + H(+) = 5-amino-6-(5-phospho-D-ribosylamino)uracil + NH4(+) [RHEA:21868]
  5-amino-6-(5-phospho-D-ribitylamino)uracil + NADP(+) = 5-amino-6-(5-phospho-D-ribosylamino)uracil + NADPH + H(+) [RHEA:17845]

Sub-pathway: riboflavin from 2-hydroxy-3-oxobutyl phosphate and 5-amino-6-(D-ribitylamino)uracil
Step 1 of 2: 6,7-dimethyl-8-ribityllumazine synthase (EC 2.5.1.78). Genes: ribH (CJ301_13880, A0A2G1ME08), ribH (CJ301_07440, A0A2G1MHG5)
  (2S)-2-hydroxy-3-oxobutyl phosphate + 5-amino-6-(D-ribitylamino)uracil = 6,7-dimethyl-8-(1-D-ribityl)lumazine + phosphate + 2 H2O + H(+) [RHEA:26152]
